Pathway: Butanoate metabolism - Cicer arietinum (chickpea)
KEGG pathway cam00650
Organism: Cicer arietinum (chickpea) (Eukaryotes > Plants > Eudicots > Pea family)
Projected from a reference pathway through KEGG orthologs, so not all of it need apply to this organism.
Class: Metabolism > Carbohydrate metabolism

GABA (gamma-Aminobutyrate) shunt (module M00027, complete in this genome):
1. L-Glutamate => 4-Aminobutanoate. L-Glutamate <=> 4-Aminobutanoate + CO2 (R00261, EC 4.1.1.15). Catalysed by glutamate decarboxylase: 101493333, 101507151, 101507582.
2. 4-Aminobutanoate <=> Succinate semialdehyde. 4-Aminobutanoate + Pyruvate <=> Succinate semialdehyde + L-Alanine (R10178, EC 2.6.1.96). Catalysed by 4-aminobutyrate---pyruvate transaminase: 101512659.
3. Succinate semialdehyde => Succinate. Succinate semialdehyde + NAD+ + H2O <=> Succinate + NADH + H+ (R00713, EC 1.2.1.24). Catalysed by succinate-semialdehyde dehydrogenase, mitochondrial: 101506901.

Ketone body biosynthesis, acetyl-CoA => acetoacetate/3-hydroxybutyrate/acetone (module M00088, partly present):
1. Acetyl-CoA <=> Acetoacetyl-CoA. 2 Acetyl-CoA <=> CoA + Acetoacetyl-CoA (R00238, EC 2.3.1.9). Catalysed by acetyl-CoA C-acetyltransferase: 101489491, 101495161.
2. Acetoacetyl-CoA + Acetyl-CoA => (S)-3-Hydroxy-3-methylglutaryl-CoA. (S)-3-Hydroxy-3-methylglutaryl-CoA + CoA <=> Acetyl-CoA + H2O + Acetoacetyl-CoA (R01978, EC 2.3.3.10). Catalysed by hydroxymethylglutaryl-CoA synthase: 101505312, 101507987.
3. (S)-3-Hydroxy-3-methylglutaryl-CoA => Acetoacetate + Acetyl-CoA. (S)-3-Hydroxy-3-methylglutaryl-CoA <=> Acetyl-CoA + Acetoacetate (R01360, EC 4.1.3.4). Catalysed by hydroxymethylglutaryl-CoA lyase: 101490120, 101498562, 101499028.
4. Acetoacetate <=> (R)-3-Hydroxybutanoate. Reaction R01361. No gene is listed for this step.
5. From the product of step 3: Acetoacetate => Acetone. Reaction R01366. No gene is listed for this step.

Further reactions:
- Pyruvate => (S)-2-Acetolactate. (S)-2-Acetolactate + CO2 <=> 2 Pyruvate (R00226, EC 2.2.1.6). Catalysed by acetolactate synthase I/II/III large subunit: 101502668, 101513951; acetolactate synthase I/III small subunit: 101496557, 101497674, 101508152.
- Butanoic acid => Butanoyl-CoA. ATP + Butanoic acid + CoA <=> AMP + Diphosphate + Butanoyl-CoA (R01176, EC 6.2.1.2). Catalysed by acetate/butyrate---CoA ligase: 101508595.
- Crotonoyl-CoA <=> (S)-3-Hydroxybutanoyl-CoA. (S)-3-Hydroxybutanoyl-CoA <=> Crotonoyl-CoA + H2O (R03026, EC 4.2.1.17). Catalysed by enoyl-CoA hydratase: 101501633.
- (S)-3-Hydroxybutanoyl-CoA <=> Acetoacetyl-CoA. (S)-3-Hydroxybutanoyl-CoA + NADP+ <=> Acetoacetyl-CoA + NADPH + H+ (R01976, EC 1.1.1.157). Catalysed by 3-hydroxybutyryl-CoA dehydrogenase: 101496702.
- 2-Oxoglutarate => 2-Hydroxyglutarate. 2-Hydroxyglutarate + FAD <=> 2-Oxoglutarate + FADH2 (R03534, EC 1.1.99.2). Catalysed by 2-hydroxyglutarate dehydrogenase: 101512589.
- 4-Hydroxybutanoic acid <=> Succinate semialdehyde. 4-Hydroxybutanoic acid + NADP+ <=> Succinate semialdehyde + H+ + NADPH (R09281, EC 1.1.1.-). Catalysed by glyoxylate/succinic semialdehyde reductase: 101513225, 101513729.

Modules complete in this genome:
- GABA (gamma-Aminobutyrate) shunt (M00027)
